Breast cancer - Papio anubis (olive baboon)
KEGG pathway panu05224
Organism: Papio anubis (olive baboon) (Eukaryotes > Animals > Mammals > Primates)
The steps and any description are KEGG's general ones. This genome's genes are matched to them by orthology.
Class: Human Diseases > Cancer: specific types

Breast cancer is the leading cause of cancer death among women worldwide. The vast majority of breast cancers are carcinomas that originate from cells lining the milk-forming ducts of the mammary gland. The molecular subtypes of breast cancer, which are based on the presence or absence of hormone receptors (estrogen and progesterone subtypes) and human epidermal growth factor receptor-2 (HER2), include: hormone receptor positive and HER2 negative (luminal A subtype), hormone receptor positive and HER2 positive (luminal B subtype), hormone receptor negative and HER2 positive (HER2 positive), and hormone receptor negative and HER2 negative (basal-like or triple-negative breast cancers (TNBCs)). Hormone receptor positive breast cancers are largely driven by the estrogen/ER pathway. In HER2 positive breast tumours, HER2 activates the PI3K/AKT and the RAS/RAF/MAPK pathways, and stimulate cell growth, survival and differentiation. In patients suffering from TNBC, the deregulation of various signalling pathways (Notch and Wnt/beta-catenin), EGFR protein have been confirmed. In the case of breast cancer only 8% of all cancers are hereditary, a phenomenon linked to genetic changes in BRCA1 or BRCA2. Somatic mutations in only three genes (TP53, PIK3CA and GATA3) occurred at >10% incidence across all breast cancers.

Interactions and regulation (reference wiring, genes placed by orthology):
* Estradiol-17beta binds the complex of NCOA1/NCOA3 + FOS/JUN/SP1 + ESR1/ESR2.
* ESR1/ESR2 induces expression of CCND1 and MYC.
* Estradiol-17beta binds ESR1/ESR2.
* Progesterone binds PGR.
* Estradiol-17beta binds the complex of NCOA1/NCOA3 + ESR1/ESR2.
* Progesterone binds the complex of PGR + NCOA1/NCOA3.
* FGF1 group (FGF1, FGF2, FGF20, FGF6, FGF10, FGF9, FGF16, FGF3, FGF4, FGF17, FGF18, FGF5, FGF8, FGF19, FGF23, 101019167 [FGF], 116275849 [FGF]) activates FGFR1.
* FGFR1 activates SHC1 group (SHC1, SHC3, 101006054 [SHC2], 101014651 [SHC4], 116272720 [SHC4], 116272724 [SHC4], 116272729 [SHC4], 116272733 [SHC4], 116272789 [SHC4]) and PIK3CD group (PIK3CD, PIK3CA, PIK3CB, PIK3R1, PIK3R3, PIK3R2).
* SHC1 group activates GRB2.
* GRB2 activates SOS2/SOS1.
* SOS2/SOS1 activates HRAS/KRAS/NRAS.
* HRAS/KRAS/NRAS activates ARAF/BRAF/RAF1.
* ARAF/BRAF/RAF1 activates MAP2K1/MAP2K2 by phosphorylation.
* MAP2K1/MAP2K2 activates MAPK3/MAPK1 by phosphorylation.
* PIK3CD group activates Phosphatidylinositol-3,4,5-trisphosphate.
* Phosphatidylinositol-3,4,5-trisphosphate activates AKT2/AKT3/AKT1.
* AKT2/AKT3/AKT1 indirectly activates MTOR.
* MTOR activates RPS6KB2/RPS6KB1.
* ERBB2 activates SHC1 group and PIK3CD group.
* PTEN inhibits Phosphatidylinositol-3,4,5-trisphosphate by dephosphorylation.
* PGR induces expression of WNT1/WNT4 and TNFSF11.
* IGF1 activates IGF1R.
* IGF1R activates SHC1 group and PIK3CD group.
* EGF activates EGFR.
* EGFR activates SHC1 group and PIK3CD group.
* TP53 has lost its interaction with CDKN1A, GADD45G/GADD45B/GADD45A, BAK1, DDB2 and POLK.
* The complex of CDK4/CDK6 + CCND1 phosphorylates RB1.
* RB1 dissociates from E2F1/E2F2/E2F3.
* JAG1/JAG2 activates NOTCH1/NOTCH2/NOTCH3.
* NOTCH1/NOTCH2/NOTCH3 induces expression of ERBB2, HES1/HES5, HEYL/HEY1/HEY2 and FLT4.
* HES1/HES5 induces expression of CCND1, CDKN1A, MYC, NFKB2 and ERBB2.
* HEYL/HEY1/HEY2 induces expression of CCND1, CDKN1A, MYC, NFKB2 and ERBB2.
* KIT activates SHC1 group and PIK3CD group.
* DLL1/DLL3/DLL4 activates NOTCH1/NOTCH2/NOTCH3.
* WNT2 group (WNT2, WNT2B, WNT3, WNT4, WNT5A, WNT5B, WNT6, WNT7A, WNT7B, WNT8B, WNT8A, WNT9A, WNT9B, WNT10A, WNT10B, WNT11, WNT16, WNT1) activates the complex of LRP5/LRP6 + FZD1 group (FZD1, FZD7, FZD2, FZD3, FZD4, FZD8, FZD5, FZD6, FZD10, FZD9).
* FZD1 group activates DVL1/DVL3/DVL2.
* DVL1/DVL3/DVL2 inhibits GSK3B.
* GSK3B inhibits CTNNB1 by phosphorylation.
* GSK3B binds AXIN2.
* AXIN2 binds APC.
* CTNNB1 binds CSNK1A1/CSNK1A1L.
* CTNNB1 activates TCF7 group (TCF7, TCF7L1, TCF7L2, LEF1).
* TCF7 group induces expression of MYC and CCND1.
* FRAT1/FRAT2 binds DVL1/DVL3/DVL2.

Genes:
* WNT2 (100126674): protein Wnt-2 precursor [K00182]
* WNT2B (101008897): protein Wnt-2b [K00182]
* WNT3 (101001727): proto-oncogene Wnt-3 isoform X2 [K00312]
* WNT4 (101005424): protein Wnt-4 [K00408]
* WNT5A (100997755): protein Wnt-5a isoform X2 [K00444]
* WNT5B (101019776): protein Wnt-5b [K00444]
* WNT6 (100997506): protein Wnt-6 [K00445]
* WNT7A (101002180): protein Wnt-7a isoform X1 [K00572]
* WNT7B (101009898): protein Wnt-7b [K00572]
* WNT8B (101002037): protein Wnt-8b [K00714]
* WNT8A (101014279): protein Wnt-8a [K00714]
* PIK3CD (101002278): LOW QUALITY PROTEIN: phosphatidylinositol 4,5-bisphosphate 3-kinase catalytic subunit delta isoform [K00922; EC 2.7.1.153]
* PIK3CA (101004976): phosphatidylinositol 4,5-bisphosphate 3-kinase catalytic subunit alpha isoform isoform X1 [K00922; EC 2.7.1.153]
* PIK3CB (101008699): phosphatidylinositol 4,5-bisphosphate 3-kinase catalytic subunit beta isoform isoform X1 [K00922; EC 2.7.1.153]
* WNT9A (100999626): protein Wnt-9a isoform X2 [K01064]
* WNT9B (101007522): protein Wnt-9b [K01064]
* PTEN (101016586): phosphatidylinositol 3,4,5-trisphosphate 3-phosphatase and dual-specificity protein phosphatase PTEN isoform X1 [K01110; EC 3.1.3.16, 3.1.3.48, 3.1.3.67]
* WNT10A (100997855): protein Wnt-10a [K01357]
* WNT10B (101013252): protein Wnt-10b [K01357]
* WNT11 (101005798): protein Wnt-11 [K01384]
* WNT16 (101022538): protein Wnt-16 isoform X1 [K01558]
* APC (101015820): adenomatous polyposis coli protein isoform X7 [K02085]
* CDK4 (101011004): cyclin-dependent kinase 4 [K02089; EC 2.7.11.22]
* CDK6 (101013902): cyclin-dependent kinase 6 isoform X1 [K02091; EC 2.7.11.22]
* CTNNB1 (101014712): catenin beta-1 isoform X1 [K02105]
* FZD2 (101011059): frizzled-2 [K02235]
* FZD3 (101000744): frizzled-3 isoform X1 [K02329]
* DVL1 (101007009): LOW QUALITY PROTEIN: segment polarity protein dishevelled homolog DVL-1 [K02353]
* DVL3 (101007736): segment polarity protein dishevelled homolog DVL-3 isoform X6 [K02353]
* DVL2 (101019485): LOW QUALITY PROTEIN: segment polarity protein dishevelled homolog DVL-2 [K02353]
* FZD4 (101013533): frizzled-4 isoform X1 [K02354]
* FZD8 (101012990): LOW QUALITY PROTEIN: frizzled-8 [K02375]
* FZD5 (101013139): frizzled-5 [K02375]
* FZD6 (100999712): frizzled-6 [K02376]
* FZD1 (100137461): frizzled-1 [K02432]
* FZD7 (101015632): frizzled-7 [K02432]
* NOTCH1 (101007043): neurogenic locus notch homolog protein 1 isoform X1 [K02599]
* TCF7 (101024089): LOW QUALITY PROTEIN: transcription factor 7 [K02620]
* PIK3R1 (100510873): phosphatidylinositol 3-kinase regulatory subunit alpha isoform X4 [K02649]
* PIK3R3 (101002971): phosphatidylinositol 3-kinase regulatory subunit gamma isoform X1 [K02649]
* PIK3R2 (101009981): phosphatidylinositol 3-kinase regulatory subunit beta [K02649]
* HRAS (101002992): GTPase HRas isoform X2 [K02833]
* FZD10 (101004836): frizzled-10 [K02842]
* FZD9 (101010325): frizzled-9 [K02842]
* LRP5 (100189542): low-density lipoprotein receptor-related protein 5 precursor [K03068]
* LRP6 (101026239): low-density lipoprotein receptor-related protein 6 [K03068]
* FRAT1 (101009787): proto-oncogene FRAT1 [K03069]
* GSK3B (100998800): glycogen synthase kinase-3 beta isoform X1 [K03083; EC 2.7.11.26]
* FRAT2 (101013482): GSK-3-binding protein FRAT2 [K03096]
* SOS2 (101003749): son of sevenless homolog 2 isoform X1 [K03099]
* SOS1 (101022024): son of sevenless homolog 1 isoform X1 [K03099]
* WNT1 (101013629): proto-oncogene Wnt-1 [K03209]
* POLK (101006298): DNA polymerase kappa isoform X1 [K03511; EC 2.7.7.7]
* EGF (101026665): LOW QUALITY PROTEIN: pro-epidermal growth factor [K04357]
* FGF20 (101003408): fibroblast growth factor 20 [K04358]
* FGF6 (101005767): fibroblast growth factor 6 [K04358]
* FGF10 (101006530): fibroblast growth factor 10 [K04358]
* FGF9 (101011173): fibroblast growth factor 9 [K04358]
* FGF16 (101012136): fibroblast growth factor 16 [K04358]
* FGF3 (101018520): fibroblast growth factor 3 [K04358]
* 101019167: fibroblast growth factor [K04358]
* FGF4 (101019224): fibroblast growth factor 4 [K04358]
* FGF17 (101022229): fibroblast growth factor 17 [K04358]
* FGF18 (101022673): fibroblast growth factor 18 [K04358]
* FGF5 (101024074): fibroblast growth factor 5 isoform X1 [K04358]
* FGF8 (116269385): fibroblast growth factor 8 [K04358]
* 116275849: fibroblast growth factor [K04358]
* EGFR (101003588): epidermal growth factor receptor isoform X1 [K04361; EC 2.7.10.1]
* FGFR1 (101002603): fibroblast growth factor receptor 1 isoform X6 [K04362; EC 2.7.10.1]
* GRB2 (101002675): growth factor receptor-bound protein 2 [K04364]
* BRAF (101022780): serine/threonine-protein kinase B-raf isoform X1 [K04365; EC 2.7.11.1]
* RAF1 (101009029): RAF proto-oncogene serine/threonine-protein kinase isoform X1 [K04366; EC 2.7.11.1]
* MAP2K1 (101008394): dual specificity mitogen-activated protein kinase kinase 1 isoform X1 [K04368; EC 2.7.12.2]
* MAP2K2 (101004074): dual specificity mitogen-activated protein kinase kinase 2 isoform X1 [K04369; EC 2.7.12.2]
* MAPK3 (101006756): mitogen-activated protein kinase 3 isoform X1 [K04371; EC 2.7.11.24]
* MAPK1 (101012041): mitogen-activated protein kinase 1 [K04371; EC 2.7.11.24]
* MYC (101000645): myc proto-oncogene protein [K04377]
* FOS (101021141): proto-oncogene c-Fos isoform X1 [K04379]
* AXIN2 (101012942): axin-2 isoform X1 [K04385]
* GADD45G (100997308): growth arrest and DNA damage-inducible protein GADD45 gamma [K04402]
* GADD45B (101012106): growth arrest and DNA damage-inducible protein GADD45 beta isoform X2 [K04402]
* GADD45A (101014806): growth arrest and DNA damage-inducible protein GADD45 alpha [K04402]
* JUN (101010894): transcription factor AP-1 [K04448]
* TP53 (101006608): cellular tumor antigen p53 [K04451]
* AKT2 (100381179): RAC-beta serine/threonine-protein kinase [K04456; EC 2.7.11.1]
* AKT3 (100997634): RAC-gamma serine/threonine-protein kinase isoform X1 [K04456; EC 2.7.11.1]
* AKT1 (101000402): RAC-alpha serine/threonine-protein kinase isoform X1 [K04456; EC 2.7.11.1]
* NFKB2 (101020366): nuclear factor NF-kappa-B p100 subunit isoform X4 [K04469]
* TCF7L1 (101017547): transcription factor 7-like 1 [K04490]
* TCF7L2 (101026705): transcription factor 7-like 2 isoform X20 [K04491]
* LEF1 (101017352): lymphoid enhancer-binding factor 1 isoform X2 [K04492]
* CCND1 (101019923): G1/S-specific cyclin-D1 [K04503]
* SP1 (116268873): transcription factor Sp1 isoform X1 [K04684]
* RPS6KB2 (101012071): ribosomal protein S6 kinase beta-2 isoform X1 [K04688; EC 2.7.11.1]
* RPS6KB1 (101024761): ribosomal protein S6 kinase beta-1 isoform X1 [K04688; EC 2.7.11.1]
* ERBB2 (101007278): receptor tyrosine-protein kinase erbB-2 isoform X1 [K05083; EC 2.7.10.1]
* IGF1R (100126735): insulin-like growth factor 1 receptor isoform X1 [K05087; EC 2.7.10.1]
* KIT (101021734): mast/stem cell growth factor receptor Kit isoform X5 [K05091; EC 2.7.10.1]
* FLT4 (101025494): vascular endothelial growth factor receptor 3 isoform X1 [K05097; EC 2.7.10.1]
* IGF1 (101010276): insulin-like growth factor I isoform X2 [K05459]
* TNFSF11 (101026064): tumor necrosis factor ligand superfamily member 11 [K05473]
* DLL1 (101006284): delta-like protein 1 [K06051]
* DLL3 (101008609): LOW QUALITY PROTEIN: delta-like protein 3 [K06051]
* DLL4 (101021496): delta-like protein 4 [K06051]
* JAG1 (101005762): protein jagged-1 [K06052]
* HES1 (101006374): transcription factor HES-1 [K06054]
* HES5 (101024013): transcription factor HES-5 isoform X2 [K06055]
* SHC1 (101001939): SHC-transforming protein 1 isoform X2 [K06279]
* RB1 (101017005): retinoblastoma-associated protein [K06618]
* E2F3 (101025116): transcription factor E2F3 isoform X3 [K06620]
* CDKN1A (100999911): cyclin-dependent kinase inhibitor 1 [K06625]
* MTOR (101015041): serine/threonine-protein kinase mTOR isoform X2 [K07203; EC 2.7.11.1]
* KRAS (101017528): GTPase KRas isoform X2 [K07827]
* NRAS (101026253): GTPase NRas isoform X2 [K07828]
* ESR1 (100303417): estrogen receptor [K08550]
* ESR2 (100303418): estrogen receptor beta [K08551]
* PGR (100303420): progesterone receptor [K08556]
* BRCA2 (101020669): breast cancer type 2 susceptibility protein isoform X1 [K08775]
* ARAF (101019640): serine/threonine-protein kinase A-Raf [K08845; EC 2.7.11.1]
* CSNK1A1 (101004678): casein kinase I isoform X6 [K08957; EC 2.7.11.1]
* CSNK1A1L (101008836): casein kinase I [K08957; EC 2.7.11.1]
* HEYL (100998649): hairy/enhancer-of-split related with YRPW motif-like protein [K09091]
* HEY1 (101005751): hairy/enhancer-of-split related with YRPW motif protein 1 isoform X2 [K09091]
* HEY2 (101023494): hairy/enhancer-of-split related with YRPW motif protein 2 isoform X1 [K09091]
* NCOA1 (101007720): nuclear receptor coactivator 1 isoform X1 [K09101; EC 2.3.1.48]
* E2F2 (101015623): transcription factor E2F2 isoform X1 [K09389]
* DDB2 (100998564): DNA damage-binding protein 2 isoform X1 [K10140]
* BRCA1 (101022062): breast cancer type 1 susceptibility protein [K10605; EC 2.3.2.27]
* NCOA3 (101022945): nuclear receptor coactivator 3 isoform X1 [K11256; EC 2.3.1.48]
* BAK1 (101000115): bcl-2 homologous antagonist/killer isoform X2 [K14021]
* 101006054: SHC-transforming protein 2 [K17447]
* SHC3 (101024393): SHC-transforming protein 3 [K17448]
* 101014651: SHC-transforming protein 4 [K17449]
* 116272720: SHC-transforming protein 4 [K17449]
* 116272724: SHC-transforming protein 4 [K17449]
* 116272729: SHC-transforming protein 4 [K17449]
* 116272733: SHC-transforming protein 4 [K17449]
* 116272789: SHC-transforming protein 4 [K17449]
* E2F1 (101000533): transcription factor E2F1 [K17454]
* FGF1 (100137595): fibroblast growth factor 1 [K18496]
* FGF2 (101003965): fibroblast growth factor 2 isoform X1 [K18497]
* NOTCH2 (101024262): neurogenic locus notch homolog protein 2 isoform X1 [K20994]
* NOTCH3 (101007194): LOW QUALITY PROTEIN: neurogenic locus notch homolog protein 3 [K20995]
* JAG2 (101006660): protein jagged-2 isoform X1 [K21635]
* FGF23 (101005414): fibroblast growth factor 23 [K22428]
* FGF19 (101019568): fibroblast growth factor 19 [K22603]
